MapMan bin: Protein homeostasis > ubiquitin-proteasome system > ubiquitin-fold protein conjugation > ubiquitin conjugation (ubiquitylation) > polyubiquitination > ligating E3 protein (RGLG)
Species: Solanum lycopersicum
Database: MapMan bin assignment (PLAZA 5.0)
Identifier: 19.2.2.1.5.2
Parent bin: Protein homeostasis > ubiquitin-proteasome system > ubiquitin-fold protein conjugation > ubiquitin conjugation (ubiquitylation) > polyubiquitination

Genes assigned to this bin (4):
RFP1, LOC101245289, LOC101249812, LOC101253786
